Pathway: Integrated stress response (ISR) signaling pathway - Legionella geestiana
KEGG pathway lgt04156
Organism: Legionella geestiana (Prokaryotes > Bacteria > other Gammaproteobacteria > Legionella)
Derived from the reference map by orthology, which does not show that the pathway is active here.
Class: Cellular Processes > Cell growth and death

Genes
htpG (E4T54_00300): molecular chaperone HtpG [K04079]
E4T54_01865: tRNA-Met [K14230]
E4T54_04680: tRNA-Met [K14230]
E4T54_09010: tRNA-Met [K14230]
dnaK (E4T54_08370): molecular chaperone DnaK [K04043]
groL (E4T54_10785): chaperonin GroEL [K04077; EC 5.6.1.7]
